NAD(+) biosynthesis in Derxia gummosa DSM 723

Class: Cofactor biosynthesis. Proteins placed by automatic annotation (unreviewed entries).

Sub-pathway: nicotinate D-ribonucleotide from nicotinate
Step 1 of 1: nicotinate phosphoribosyltransferase (EC 6.3.4.21). Genes: pncB (A0A8B6X762)
  5-phospho-alpha-D-ribose 1-diphosphate + nicotinate + ATP + H2O = nicotinate beta-D-ribonucleotide + ADP + phosphate + diphosphate [RHEA:36163]

Sub-pathway: deamido-NAD(+) from nicotinate D-ribonucleotide
Step 1 of 1: nicotinate-nucleotide adenylyltransferase (EC 2.7.7.18). Genes: nadD (A0A8B6X8F4)
  nicotinate beta-D-ribonucleotide + ATP + H(+) = deamido-NAD(+) + diphosphate [RHEA:22860]

Sub-pathway: NAD(+) from deamido-NAD(+) (L-Gln route)
Step 1 of 1: NAD(+) synthase (glutamine-hydrolyzing) (EC 6.3.5.1). Genes: nadE (A0A8B6X531)
  deamido-NAD(+) + L-glutamine + ATP + H2O = L-glutamate + AMP + diphosphate + NAD(+) + H(+) [RHEA:24384]

Sub-pathway: quinolinate from iminoaspartate
Step 1 of 1: quinolinate synthase (EC 2.5.1.72). Genes: nadA (A0A8B6X831)
  iminosuccinate + dihydroxyacetone phosphate = quinolinate + phosphate + 2 H2O + H(+) [RHEA:25888]

Not placed at a step:
Other members. Genes: nadC (A0A8B6X5J3)
